One subsystem of EMBL GEMs Dasania marina DSM 21967, a genome-scale metabolic model of Dasania marina DSM 21967: 3 reactions and 3 genes.
The model file names no subsystems; reactions are grouped by the subsystem or pathway that their identifiers have in BiGG, VMH, KEGG or MetaCyc, so a group may be only a fragment of its pathway.

1. Fatty acid  CoA ligase  hexadecanoate, EC 6.2.1.3
   ATP + Coenzyme A + Hexadecanoate (n-C16:0) -> AMP + Palmitoyl-CoA (n-C16:0CoA) + Diphosphate  (cytosol)
   Genes: WP_019528287.1 or WP_019530224.1 or WP_019531659.1

2. Fatty acid  CoA ligase  hexadecenoate
   ATP + Coenzyme A + Hexadecenoate (n-C16:1) -> AMP + Hexadecenoyl-CoA (n-C16:1CoA) + Diphosphate  (cytosol)
   Genes: WP_019528287.1 or WP_019530224.1 or WP_019531659.1

3. Fatty acid  CoA ligase  octadecenoate
   ATP + Coenzyme A + Octadecenoate (n-C18:1) -> AMP + Octadecenoyl-CoA (n-C18:1CoA) + Diphosphate  (cytosol)
   Genes: WP_019528287.1 or WP_019530224.1 or WP_019531659.1

Genes: WP_019528287.1, WP_019530224.1, WP_019531659.1

Subsystem: Fatty acid activation